Serotonin biosynthesis in Donacobius atricapilla

Class: Aromatic compound metabolism. Proteins placed by automatic annotation (unreviewed entries).

Sub-pathway: serotonin from L-tryptophan
Step 1 of 2: tryptophan 5-monooxygenase (EC 1.14.16.4). Genes: Tph2 (DONATR_R06099, A0A851JD51), Tph1 (DONATR_R03256, A0A851JWC0)
  (6R)-L-erythro-5,6,7,8-tetrahydrobiopterin + L-tryptophan + O2 = 5-hydroxy-L-tryptophan + (4aS,6R)-4a-hydroxy-L-erythro-5,6,7,8-tetrahydrobiopterin [RHEA:16709]
